Pathway: RNA degradation - Sulfurospirillum halorespirans
KEGG pathway shal03018
Organism: Sulfurospirillum halorespirans (Prokaryotes > Bacteria > Campylobacterota > Sulfurospirillum)
Genes are placed on KEGG's reference pathway by orthology. The organism may not use every step.
Class: Genetic Information Processing > Folding, sorting and degradation

The correct processing, quality control and turnover of cellular RNA molecules are critical to many aspects in the expression of genetic information. In eukaryotes, two major pathways of mRNA decay exist and both pathways are initiated by poly(A) shortening of the mRNA. In the 5' to 3' pathway, this is followed by decapping which then permits the 5' to 3' exonucleolytic degradation of transcripts. In the 3' to 5' pathway, the exosome, a large multisubunit complex, plays a key role. The exosome exists in archaeal cells, too. In bacteria, endoribonuclease E, a key enzyme involved in RNA decay and processing, organizes a protein complex called degradosome. RNase E or R interacts with the phosphate-dependent exoribonuclease polynucleotide phosphorylase, DEAD-box helicases, and additional factors in the RNA-degrading complex.

Genes:
- SHALO_1984: polyphosphate kinase [K00937; EC 2.7.4.1]
- SHALO_0771: polyribonucleotide nucleotidyltransferase [K00962; EC 2.7.7.8]
- SHALO_2934: enolase [K01689; EC 4.2.1.11]
- SHALO_0593: transcription termination factor Rho [K03628]
- SHALO_1925: ATP-dependent DNA helicase RecQ [K03654; EC 5.6.2.4]
- SHALO_1713: molecular chaperone DnaK [K04043]
- SHALO_1004: heat shock protein 60 family chaperone GroEL [K04077; EC 5.6.1.7]
- SHALO_2726: DEAD-box ATP-dependent RNA helicase CshA [K05592; EC 5.6.2.7]
- SHALO_1734: putative (di)nucleoside polyphosphate hydrolase [K08311; EC 3.6.1.-]
- SHALO_0607: ATP-dependent RNA helicase RhlE [K11927; EC 5.6.2.7]
- SHALO_1928: ATP-dependent RNA helicase RhlE [K11927; EC 5.6.2.7]
- SHALO_2306: ATP-dependent RNA helicase RhlE [K11927; EC 5.6.2.7]
- SHALO_1123: ribonuclease R [K12573; EC 3.1.13.1]
- SHALO_0106: ribonuclease J [K12574; EC 3.1.-.-]
- SHALO_1146: ribonucrease Y [K18682; EC 3.1.-.-]
- SHALO_1712: polyphosphate kinase 2 [K22468; EC 2.7.4.34]
